Organism: Pseudooceanicola spongiae. Proteins placed by automatic annotation (unreviewed entries).

Member: aldose 1-epimerase (EC 5.1.3.3). Genes: F3W81_19080 (A0A7L9WQZ4)
  alpha-D-glucose = beta-D-glucose [RHEA:10264]

Pathway: hexose metabolism (carbohydrate metabolism) in Pseudooceanicola spongiae.
